Ribosome - Lactobacillus iners
KEGG pathway lid03010
Organism: Lactobacillus iners (Prokaryotes > Bacteria > Bacilli > Lactobacillus)
The steps and any description are KEGG's general ones. This genome's genes are matched to them by orthology.
Class: Genetic Information Processing > Translation

## Genes
  rpsA (GYK47_02195): 30S ribosomal protein S1 [K02945]
  rpsB (GYK47_02690): 30S ribosomal protein S2 [K02967]
  rpsC (GYK47_06030): 30S ribosomal protein S3 [K02982]
  rpsD (GYK47_01030): 30S ribosomal protein S4 [K02986]
  rpsE (GYK47_06085): 30S ribosomal protein S5 [K02988]
  GYK47_05430: 30S ribosomal protein S6 [K02990]
  rpsG (GYK47_04825): 30S ribosomal protein S7 [K02992]
  rpsH (GYK47_06070): 30S ribosomal protein S8 [K02994]
  rpsI (GYK47_06165): 30S ribosomal protein S9 [K02996]
  rpsJ (GYK47_05995): 30S ribosomal protein S10 [K02946]
  rpsK (GYK47_06125): 30S ribosomal protein S11 [K02948]
  rpsL (GYK47_04830): 30S ribosomal protein S12 [K02950]
  rpsM (GYK47_06120): 30S ribosomal protein S13 [K02952]
  GYK47_06065: type Z 30S ribosomal protein S14 [K02954]
  rpsO (GYK47_02355): 30S ribosomal protein S15 [K02956]
  rpsP (GYK47_02750): 30S ribosomal protein S16 [K02959]
  rpsQ (GYK47_06045): 30S ribosomal protein S17 [K02961]
  rpsR (GYK47_05420): 30S ribosomal protein S18 [K02963]
  rpsS (GYK47_06020): 30S ribosomal protein S19 [K02965]
  GYK47_02360: 30S ribosomal protein S20 [K02968]
  GYK47_01770: 30S ribosomal protein S21 [K02970]
  rplA (GYK47_06280): 50S ribosomal protein L1 [K02863]
  rplC (GYK47_06000): 50S ribosomal protein L3 [K02906]
  rplD (GYK47_06005): 50S ribosomal protein L4 [K02926]
  rplE (GYK47_06060): 50S ribosomal protein L5 [K02931]
  rplF (GYK47_06075): 50S ribosomal protein L6 [K02933]
  rplL (GYK47_06290): 50S ribosomal protein L7/L12 [K02935]
  rplI (GYK47_05410): 50S ribosomal protein L9 [K02939]
  GYK47_06285: 50S ribosomal protein L10 [K02864]
  rplK (GYK47_06275): 50S ribosomal protein L11 [K02867]
  rplM (GYK47_06160): 50S ribosomal protein L13 [K02871]
  rplN (GYK47_06050): 50S ribosomal protein L14 [K02874]
  rplO (GYK47_06095): 50S ribosomal protein L15 [K02876]
  rplP (GYK47_06035): 50S ribosomal protein L16 [K02878]
  rplQ (GYK47_06135): 50S ribosomal protein L17 [K02879]
  rplR (GYK47_06080): 50S ribosomal protein L18 [K02881]
  rplS (GYK47_02735): 50S ribosomal protein L19 [K02884]
  rplT (GYK47_01460): 50S ribosomal protein L20 [K02887]
  rplU (GYK47_02820): 50S ribosomal protein L21 [K02888]
  rplV (GYK47_06025): 50S ribosomal protein L22 [K02890]
  rplW (GYK47_06010): 50S ribosomal protein L23 [K02892]
  GYK47_06055: 50S ribosomal protein L24 [K02895]
  rpmA (GYK47_02815): 50S ribosomal protein L27 [K02899]
  GYK47_02995: 50S ribosomal protein L28 [K02902]
  rpmC (GYK47_06040): 50S ribosomal protein L29 [K02904]
  rpmD (GYK47_06090): 50S ribosomal protein L30 [K02907]
  GYK47_06385: type B 50S ribosomal protein L31 [K02909]
  rpmF (GYK47_02265): 50S ribosomal protein L32 [K02911]
  rpmG (GYK47_06260): 50S ribosomal protein L33 [K02913]
  rpmG (GYK47_01615): 50S ribosomal protein L33 [K02913]
  rpmH (GYK47_05465): 50S ribosomal protein L34 [K02914]
  rpmI (GYK47_01455): 50S ribosomal protein L35 [K02916]
  rpmJ (GYK47_06115): 50S ribosomal protein L36 [K02919]
  GYK47_03660: 16S ribosomal RNA [K01977]
  GYK47_05230: 16S ribosomal RNA [K01977]
  GYK47_04685: 16S ribosomal RNA [K01977]
  GYK47_05155: 16S ribosomal RNA [K01977]
  GYK47_02600: 16S ribosomal RNA [K01977]
  GYK47_04470: 16S ribosomal RNA [K01977]
  GYK47_02595: 23S ribosomal RNA [K01980]
  GYK47_05150: 23S ribosomal RNA [K01980]
  GYK47_04670: 23S ribosomal RNA [K01980]
  GYK47_04465: 23S ribosomal RNA [K01980]
  GYK47_03655: 23S ribosomal RNA [K01980]
  GYK47_05215: 23S ribosomal RNA [K01980]
  rrf (GYK47_03650): 5S ribosomal RNA [K01985]
  rrf (GYK47_04665): 5S ribosomal RNA [K01985]
  rrf (GYK47_05210): 5S ribosomal RNA [K01985]
  rrf (GYK47_02590): 5S ribosomal RNA [K01985]
  rrf (GYK47_04460): 5S ribosomal RNA [K01985]
  rrf (GYK47_05145): 5S ribosomal RNA [K01985]
